Organism: Larkinella rosea. Proteins placed by automatic annotation (unreviewed entries).

Sub-pathway: 2-oxobutanoate from L-threonine
Step 1 of 1: threonine ammonia-lyase (EC 4.3.1.19). Genes: ilvA (EHT25_27495, A0A3P1BCB7)
  L-threonine = 2-oxobutanoate + NH4(+) [RHEA:22108]

Sub-pathway: L-isoleucine from 2-oxobutanoate
Step 1 of 4: acetolactate synthase (EC 2.2.1.6). Genes: ilvB (EHT25_27475, A0A3P1BC54), ilvN (EHT25_27480, A0A3P1BCA9)
  2 pyruvate + H(+) = (2S)-2-acetolactate + CO2 [RHEA:25249]
Step 3 of 4: dihydroxy-acid dehydratase (EC 4.2.1.9). Genes: ilvD (EHT25_27470, A0A3P1BCW5)
  (2R)-2,3-dihydroxy-3-methylbutanoate = 3-methyl-2-oxobutanoate + H2O [RHEA:24809]
  (2R,3R)-2,3-dihydroxy-3-methylpentanoate = (S)-3-methyl-2-oxopentanoate + H2O [RHEA:27694]
Step 4 of 4: branched-chain-amino-acid transaminase (EC 2.6.1.42). Genes: EHT25_32430 (A0A3P1BAS8)
  L-leucine + 2-oxoglutarate = 4-methyl-2-oxopentanoate + L-glutamate [RHEA:18321]
  L-isoleucine + 2-oxoglutarate = (S)-3-methyl-2-oxopentanoate + L-glutamate [RHEA:24801]
  L-valine + 2-oxoglutarate = 3-methyl-2-oxobutanoate + L-glutamate [RHEA:24813]

Not placed at a step:
Other members. Genes: ilvC (EHT25_27490, A0A3P1BCH0)

Pathway: L-isoleucine biosynthesis (amino-acid biosynthesis) in Larkinella rosea.
